A KEGG organism pathway
Organism: Deinococcus geothermalis (Prokaryotes > Bacteria > Deinococcota > Deinococcus)
The steps and any description are KEGG's general ones. This genome's genes are matched to them by orthology.

## Reaction sequence 1 (genes listed for only part of it)
1. Geranylgeranyl diphosphate => Prephytoene diphosphate. 2 Geranylgeranyl diphosphate <=> Diphosphate + Prephytoene diphosphate (R02065, EC 2.5.1.32). Catalysed by 15-cis-phytoene synthase: Dgeo_0523.
2. Prephytoene diphosphate => 15-cis-Phytoene. Prephytoene diphosphate <=> Diphosphate + 15-cis-Phytoene (R04218, EC 2.5.1.32). Catalysed by 15-cis-phytoene synthase: Dgeo_0523.
3. 15-cis-Phytoene => 15,9'-dicis-Phytofluene. Reaction R09653. No gene is listed for this step.
4. 15,9'-dicis-Phytofluene => 9,15,9'-tricis-zeta-Carotene. Reaction R09654. No gene is listed for this step.
5. 9,15,9'-tricis-zeta-Carotene => 9,9'-dicis-zeta-Carotene. Reaction R09655. No gene is listed for this step.
6. 9,9'-dicis-zeta-Carotene => 7,9,9'-tricis-Neurosporene. Reaction R09656. No gene is listed for this step.
7. 7,9,9'-tricis-Neurosporene => 7,9,7',9'-tetracis-Lycopene. Reaction R09658. No gene is listed for this step.
8. 7,9,7',9'-tetracis-Lycopene => Lycopene. Reaction R07512. No gene is listed for this step.
9. From the product of step 2: 15-cis-Phytoene => all-trans-Phytofluene. 15-cis-Phytoene + Acceptor <=> all-trans-Phytofluene + Reduced acceptor (R09692, EC 1.3.99.28, 1.3.99.29, 1.3.99.31). Catalysed by phytoene desaturase: Dgeo_0524.
10. all-trans-Phytofluene => all-trans-zeta-Carotene. all-trans-Phytofluene + Acceptor <=> all-trans-zeta-Carotene + Reduced acceptor (R04787, EC 1.3.99.28, 1.3.99.29, 1.3.99.31). Catalysed by phytoene desaturase: Dgeo_0524.
11. all-trans-zeta-Carotene => all-trans-Neurosporene. all-trans-zeta-Carotene + Reduced acceptor + Oxygen <=> all-trans-Neurosporene + 2 H2O + Acceptor (R04798, EC 1.3.99.26, 1.3.99.28, 1.3.99.31). Catalysed by phytoene desaturase: Dgeo_0524.
12. all-trans-Neurosporene => Lycopene. all-trans-Neurosporene + Reduced acceptor + Oxygen <=> Lycopene + Acceptor + 2 H2O (R04800, EC 1.3.99.26, 1.3.99.31). Catalysed by phytoene desaturase: Dgeo_0524.

## Reaction sequence 2 (genes listed for only part of it)
1. Lycopene <=> gamma-Carotene (R05341, EC 5.5.1.19). Catalysed by lycopene beta-cyclase: Dgeo_0857; lycopene beta-cyclase: Dgeo_2309.
2. gamma-Carotene <=> beta-Carotene (R03824, EC 5.5.1.19). Catalysed by lycopene beta-cyclase: Dgeo_0857; lycopene beta-cyclase: Dgeo_2309.
3. beta-Carotene => beta-Cryptoxanthin. Reaction R07558. No gene is listed for this step.
4. beta-Cryptoxanthin => Zeaxanthin. Reaction R07559. No gene is listed for this step.

## Further reactions
* delta-Carotene <=> alpha-Carotene (R06962, EC 5.5.1.19). Catalysed by lycopene beta-cyclase: Dgeo_0857.
* Prephytoene diphosphate => 15-cis-Phytoene. Prephytoene diphosphate <=> all-trans-Phytoene + Diphosphate (R07270, EC 2.5.1.32). Catalysed by 15-cis-phytoene synthase: Dgeo_0523.
* all-trans-Neurosporene <=> beta-Zeacarotene (R04801, EC 5.5.1.19). Catalysed by lycopene beta-cyclase: Dgeo_0857.
* beta-Zeacarotene <=> 7,8-Dihydro-beta-carotene (R07856, EC 5.5.1.19). Catalysed by lycopene beta-cyclase: Dgeo_0857.

## Compounds on the reference map, across all species
Geranylgeranyl diphosphate; trans,trans-Farnesyl diphosphate; beta-Carotene; Prephytoene diphosphate; Presqualene diphosphate; all-trans-Phytoene; all-trans-Phytofluene; 15-cis-Phytoene; all-trans-zeta-Carotene; all-trans-Neurosporene; Lycopene; alpha-Carotene; beta-Zeacarotene; gamma-Carotene; Abscisate; Zeaxanthin; Antheraxanthin; Astaxanthin; Canthaxanthin; Capsanthin; Capsorubin; delta-Carotene; Zeinoxanthin; beta-Cryptoxanthin; Echinenone; Lutein; Neoxanthin; Neurosporaxanthin; Torulene; Violaxanthin; Strigol; Phaseic acid; 9'-cis-Neoxanthin; 9-cis-Violaxanthin; Xanthoxin; Xanthoxic acid; Abscisic aldehyde; Abscisic alcohol; 8'-Hydroxyabscisate; 9,9'-dicis-zeta-Carotene; 7,9,7',9'-tetracis-Lycopene; 1'-Hydroxy-gamma-carotene; 1'-Hydroxytorulene; 1'-Hydroxy-gamma-carotene glucoside; 1'-Hydroxy-gamma-carotene glucoside ester; 3,4-Dehydrolycopene; 3,4-Dehydrorhodopin; Anhydrorhodovibrin; Rhodovibrin; Hydroxyspirilloxanthin; Spirilloxanthin; 2-Ketospirilloxanthin; 2,2'-Diketospirilloxanthin; 3,4-Dihydroanhydrorhodovibrin; 3',4'-Dihydrorhodovibrin; 3,4,3',4'-Tetrahydrospirilloxanthin; Chloroxanthin; 3,4-Dihydrospheroidene; Demethylspheroidene; Spheroidene; Hydroxyspheroidene; Spheroidenone; Hydroxyspheroidenone; Chlorobactene; Hydroxychlorobactene; Hydroxychlorobactene glucoside; Hydroxychlorobactene glucoside ester; (2'S)-Deoxymyxol 2'-(2,4-di-O-methyl-alpha-L-fucoside); (3R,2'S)-Myxol 2'-(2,4-di-O-methyl-alpha-L-fucoside); (2'S)-Deoxymyxol 2'-alpha-L-fucoside; (3R,2'S)-Myxol 2'-alpha-L-fucoside; (3S,2'S)-4-Ketomyxol 2'-alpha-L-fucoside; Isorenieratene; 3'-Hydroxyechinenone; 3-Hydroxyechinenone; Phoenicoxanthin; Adonixanthin; Zeaxanthin diglucoside; Abscisic acid glucose ester; Dihydrophaseic acid; alpha-Cryptoxanthin; Thermocryptoxanthin; Thermozeaxanthin; Thermobiszeaxanthin; 4,4'-Diapophytoene; 4,4'-Diaponeurosporene; 4,4'-Diaponeurosporenic acid; Glucosyl-4,4'-diaponeurosporenoate; Staphyloxanthin; Rhodopinal; Rhodopinal glucoside; (2S,2'S)-Oscillol; (2S,2'S)-Oscillol 2,2'-di(alpha-L-fucoside); epsilon-Carotene; R.g.-Keto I; R.g.-Keto III; Thiothece-474; Okenone; Caloxanthin; Nostoxanthin; 7,8-Dihydro-beta-carotene; beta-Isorenieratene; Astaxanthin diester; Strigolactone ABC-rings; 5-Deoxystrigol; 7,9,9'-tricis-Neurosporene; 9,15,9'-tricis-zeta-Carotene; 15,9'-dicis-Phytofluene; 1-Hydroxy-1,2-dihydrolycopene; 4,4'-Diapolycopene; 4,4'-Diapolycopenedial; 4'-Apo-beta,psi-caroten-4'-al; 9-cis-beta-Carotene; 9-cis-10'-Apo-beta-carotenal; Carlactone

Name of this pathway: Carotenoid biosynthesis - Deinococcus geothermalis
KEGG pathway dge00906
Class: Metabolism > Metabolism of terpenoids and polyketides

## Modules complete in this genome
* Lycopene biosynthesis, geranylgeranyl-PP => lycopene (M00097)
